A KEGG organism pathway
Organism: Pseudoalteromonas translucida KMM 520 (Prokaryotes > Bacteria > other Gammaproteobacteria > Pseudoalteromonas)
Genes are placed on KEGG's reference pathway by orthology. The organism may not use every step.

Genes:
  PTRA_a2723: peptidyl-prolyl cis-trans isomerase
  PTRA_b0514: hypothetical protein [K03767; EC 5.2.1.8]

This pathway is Viral life cycle - HIV-1 - Pseudoalteromonas translucida KMM 520.
KEGG pathway ptn03250
Class: Genetic Information Processing > Information processing in viruses
